L-threonine biosynthesis in Ectopseudomonas guguanensis

Class: Amino-acid biosynthesis. Proteins placed by automatic annotation (unreviewed entries).

Sub-pathway: L-threonine from L-aspartate
Step 1 of 5: aspartate kinase (EC 2.7.2.4). Genes: SAMN05216213_101140 (A0A1H0JWB4)
  L-aspartate + ATP = 4-phospho-L-aspartate + ADP [RHEA:23776]
Step 2 of 5: aspartate-semialdehyde dehydrogenase (EC 1.2.1.11). Genes: asd (SAMN05216213_10347, A0A1H0QNY2)
  L-aspartate 4-semialdehyde + phosphate + NADP(+) = 4-phospho-L-aspartate + NADPH + H(+) [RHEA:24284]
Step 3 of 5: homoserine dehydrogenase (EC 1.1.1.3). Genes: SAMN05216213_109143 (A0A1H0X497)
  L-homoserine + NAD(+) = L-aspartate 4-semialdehyde + NADH + H(+) [RHEA:15757]
Step 4 of 5: homoserine kinase (EC 2.7.1.39). Genes: thrB (SAMN05216213_10821, A0A1H0WUP7)
  L-homoserine + ATP = O-phospho-L-homoserine + ADP + H(+) [RHEA:13985]
Step 5 of 5: threonine synthase (EC 4.2.3.1). Genes: SAMN05216213_109144 (A0A1H0X4D7)
  O-phospho-L-homoserine + H2O = L-threonine + phosphate [RHEA:10840]
